(S)-allantoin degradation in Microthlaspi erraticum

Class: Nitrogen metabolism. Proteins placed by automatic annotation (unreviewed entries).

Sub-pathway: allantoate from (S)-allantoin
Step 1 of 1: allantoinase (EC 3.5.2.5). Genes: MERR_LOCUS41398 (A0A6D2KB26)
  (S)-allantoin + H2O = allantoate + H(+) [RHEA:17029]
